Glycosylphosphatidylinositol-anchor biosynthesis in Gopherus agassizii

Class: Glycolipid biosynthesis. Proteins placed by automatic annotation (unreviewed entries).

Member: N-acetylglucosaminylphosphatidylinositol deacetylase (EC 3.5.1.89). Genes: ENSGAGG00000003344.1 (A0A452GQG2)
  a 6-(N-acetyl-alpha-D-glucosaminyl)-1-(1,2-diacyl-sn-glycero-3-phospho)-1D-myo-inositol + H2O = a 6-(alpha-D-glucosaminyl)-1-(1,2-diacyl-sn-glycero-3-phospho)-1D-myo-inositol + acetate [RHEA:11660]
Member: phosphatidylinositol N-acetylglucosaminyltransferase (EC 2.4.1.198). Genes: ENSGAGG00000018017.1 (A0A452IAF6)
  a 1,2-diacyl-sn-glycero-3-phospho-(1D-myo-inositol) + UDP-N-acetyl-alpha-D-glucosamine = a 6-(N-acetyl-alpha-D-glucosaminyl)-1-(1,2-diacyl-sn-glycero-3-phospho)-1D-myo-inositol + UDP + H(+) [RHEA:14789]
Other members. Genes: ENSGAGG00000002270.1 (A0A452GMJ1), ENSGAGG00000003344.1 (A0A452GQG7), ENSGAGG00000008732.1 (A0A452H960), ENSGAGG00000009045.1 (A0A452HAF8), ENSGAGG00000009512.1 (A0A452HC85), ENSGAGG00000012859.1 (A0A452HQG6), ENSGAGG00000015420.1 (A0A452I0G9), ENSGAGG00000016076.1 (A0A452I341), ENSGAGG00000016333.1 (A0A452I3X2), ENSGAGG00000020945.1 (A0A452IM52), ENSGAGG00000023299.1 (A0A452IWY7), ENSGAGG00000023213.1 (A0A452IWZ1), ENSGAGG00000024180.1 (A0A452J0W8), ENSGAGG00000024320.1 (A0A452J1I1)
